One subsystem of 2494702.15 (emmamglass/ProbioticsAndWomensHealth), a genome-scale metabolic model of Enterobacter huaxiensis: 7 reactions and 12 genes.
The model file names no subsystems; reactions are grouped by the subsystem or pathway that their identifiers have in BiGG, VMH, KEGG or MetaCyc, so a group may be only a fragment of its pathway.
Identifiers like eclz:LI64_20860 are KEGG genes, often of other species, which seem to stand in for this genome's matching genes.

- BIOT + ATP → Biotinyl-5-AMP + PPi in the cytosol. Biotin:CoA ligase (AMP-forming) (EC 6.2.1.11, 6.3.4.10, 6.3.4.11), encoded by eclz:LI64_20860.
- Apo-[carboxylase] + Biotinyl-5-AMP ⇌ Holo-[carboxylase] + AMP + 2 H+ in the cytosol. Biotinyl-5'-AMP:apo-[carboxylase] ligase (AMP-forming) (EC 6.3.4.10, 6.3.4.11, 6.3.4.15), encoded by eclz:LI64_20860.
- Malonyl-CoA + S-Adenosyl-L-methionine ⇌ Malonyl-CoA methyl ester + S-Adenosyl-homocysteine in the cytosol. S-Adenosyl-L-Methionine:Malonyl-Coa O-Methyltransferase (EC 2.1.1.197), encoded by tho:SP60_05695 or enx:NI40_006285 or msx:AU14_12120 or ipo:Ilyop_0229.
- O-[S-(6-methoxycarbonylhexanoyl)pantetheine-4'-phosphoryl]-L-serine(1-) residue + H2O ⇌ 7-Hydroxy-7-oxoheptanoyl-[acyl-carrier protein] + Methanol in the cytosol. Pimelyl-[Acyl-Carrier Protein] Methyl Ester Hydrolase (EC 3.1.1.85), encoded by gsu:GSU2628 or esh:C1N69_21450.
- Pimeloyl-CoA + L-Alanine + H+ ⇌ 8-Amino-7-oxononanoate + CoA + CO2 in the cytosol. 6-Carboxyhexanoyl-Coa:L-Alanine C-Carboxyhexanoyltransferase (Decarboxylating) (EC 2.3.1.47), encoded by ecls:LI67_007550.
- S-Adenosyl-L-methionine + 8-Amino-7-oxononanoate ⇌ 7-8-Diaminononanoate + S-Adenosyl-4-methylthio-2-oxobutanoate in the cytosol. 7,8-diaminonanoate transaminase (EC 2.6.1.62), encoded by ern:BFV67_06285.
- ATP + CO2 + 7-8-Diaminononanoate → Dethiobiotin + ADP + Phosphate + 3 H+ in the cytosol. 7,8-Diaminononanoate:carbon-dioxide cyclo-ligase (EC 6.3.3.3), encoded by sgl:SG1466 or ebg:FAI37_22830 or ecle:ECNIH2_10620.

Subsystem: Biotin metabolism